One subsystem of AGORA2 Bacillus velezensis L H15, a genome-scale metabolic model of Bacillus velezensis L H15, version 2.01: 13 reactions and 7 genes.

1. Beta-Ureidopropionase (D-3-Amino-Isobutanoate Forming)
   3-Ureidoisobutyrate + H2O + 2 H+ -> D-3-Amino-isobutanoate + CO2 + Ammonium  (cytosol)
   Genes: Bacillus_velezensis_L_H15__.RAST.CDS.495

2. DCMP Deaminase, EC 3.5.4.12
   dCMP + H2O + H+ <-> dUMP + Ammonium  (cytosol)
   Genes: Bacillus_velezensis_L_H15__.RAST.CDS.2488

3. 5-Nucleotidase (dUMP), EC 3.1.3.5, 3.1.3.89
   dUMP + H2O -> Deoxyuridine + phosphate  (cytosol)
   Genes: Bacillus_velezensis_L_H15__.RAST.CDS.739 or Bacillus_velezensis_L_H15__.RAST.CDS.872

4. DUTP Diphosphatase, EC 3.6.1.-, 3.6.1.23, 3.6.1.9
   dUTP + H2O -> dUMP + H+ + Diphosphate  (cytosol)
   Genes: Bacillus_velezensis_L_H15__.RAST.CDS.1825

5. 5-Nucleotidase (UMP), EC 3.1.3.5
   H2O + UMP -> phosphate + Uridine  (cytosol)
   Genes: Bacillus_velezensis_L_H15__.RAST.CDS.872 or Bacillus_velezensis_L_H15__.RAST.CDS.739

6. Pyrimidine-Nucleoside Phosphorylase (Uracil), EC 2.4.2.2, 2.4.2.3
   phosphate + Uridine <-> alpha-D-Ribose 1-phosphate + uracil  (cytosol)
   Genes: Bacillus_velezensis_L_H15__.RAST.CDS.3769

7. pyrimidine nucleoside phosphorylase cytosine, EC 2.4.2.2
   cytosine + alpha-D-Ribose 1-phosphate <-> Cytidine + phosphate  (cytosol)
   Genes: Bacillus_velezensis_L_H15__.RAST.CDS.3769

8. Cytidine Deaminase, EC 3.5.4.5
   Cytidine + H2O + H+ -> Ammonium + Uridine  (cytosol)
   Genes: Bacillus_velezensis_L_H15__.RAST.CDS.2459

9. 5-Nucleotidase (dCMP), EC 3.1.3.5, 3.1.3.89
   dCMP + H2O -> Deoxycytidine + phosphate  (cytosol)
   Genes: Bacillus_velezensis_L_H15__.RAST.CDS.872 or Bacillus_velezensis_L_H15__.RAST.CDS.739

10. Deoxycytidine Deaminase, EC 3.5.4.5
   Deoxycytidine + H2O + H+ -> Deoxyuridine + Ammonium  (cytosol)
   Genes: Bacillus_velezensis_L_H15__.RAST.CDS.2459

11. 5-Nucleotidase (CMP), EC 3.1.3.5, 3.1.3.91
   CMP + H2O -> Cytidine + phosphate  (cytosol)
   Genes: Bacillus_velezensis_L_H15__.RAST.CDS.739 or Bacillus_velezensis_L_H15__.RAST.CDS.872

12. 5-Nucleotidase (dTMP), EC 3.1.3.35, 3.1.3.5, 3.1.3.89
   dTMP + H2O -> phosphate + Thymidine  (cytosol)
   Genes: Bacillus_velezensis_L_H15__.RAST.CDS.739 or Bacillus_velezensis_L_H15__.RAST.CDS.872

13. B-Ureidopropionase, EC 3.5.1.6
   N-carbamoyl-beta-alaninate + H2O + 2 H+ -> beta-alanine + CO2 + Ammonium  (cytosol)
   Genes: Bacillus_velezensis_L_H15__.RAST.CDS.495

Genes: Bacillus_velezensis_L_H15__.RAST.CDS.495, Bacillus_velezensis_L_H15__.RAST.CDS.2459, Bacillus_velezensis_L_H15__.RAST.CDS.2488, Bacillus_velezensis_L_H15__.RAST.CDS.1825, Bacillus_velezensis_L_H15__.RAST.CDS.739, Bacillus_velezensis_L_H15__.RAST.CDS.872, Bacillus_velezensis_L_H15__.RAST.CDS.3769

Subsystem: Pyrimidine catabolism